Lipopolysaccharide biosynthesis in Flavobacterium rhamnosiphilum

Class: Bacterial outer membrane biogenesis. Proteins placed by automatic annotation (unreviewed entries).

Member: 3-deoxy-8-phosphooctulonate synthase (EC 2.5.1.55). Genes: E0I26_10495 (A0A4R5F6I5)
  D-arabinose 5-phosphate + phosphoenolpyruvate + H2O = 3-deoxy-alpha-D-manno-2-octulosonate-8-phosphate + phosphate [RHEA:14053]
